EMBL GEMs Dactylosporangium aurantiacum NRRL B 8018: Tyrosine metabolism
Organism: Dactylosporangium aurantiacum NRRL B 8018
6 reactions and 6 genes.
The model file names no subsystems; reactions are grouped by the subsystem or pathway that their identifiers have in BiGG, VMH, KEGG or MetaCyc, so a group may be only a fragment of its pathway.

1. 4 Hydroxyphenylpyruvateoxygen oxidoreductase (34HPPOR), EC 1.13.11.27
   3-(4-Hydroxyphenyl)pyruvate + O2 → CO2 + Homogentisate  (cytosol)
   Genes: WP_033361433.1 or WP_033363190.1

2. Homogentisateoxygen 1 2 oxidoreductase  decyclizing (HGNTOR), EC 1.13.11.5
   O2 + Homogentisate → H+ + 4 Maleylacetoacetate  (cytosol)
   Genes: WP_033363198.1

3. Maleylacetoacetate isomerase (MACACI), EC 5.2.1.2
   4 Maleylacetoacetate → 4 Fumarylacetoacetate  (cytosol)

4. Fumarylacetoacetase (FUMAC), EC 3.7.1.2
   H2O + 4 Fumarylacetoacetate → Acetoacetate + Fumarate + H+  (cytosol)
   Genes: WP_033363196.1

5. 5 carboxymethyl 2 hydroxymuconate delta isomerase (5CM2HMUDI), EC 5.3.3.10
   5-Carboxymethyl-2-hydroxymuconate → 5-Carboxy-2-oxohept-3-enedioate  (cytosol)

6. 2-hydroxyhepta-2,4-diene-1,7-dioate isomerase (HHDDI)
   2-Hydroxyhepta-2-4-dienedioate ⇌ 2-Oxohept-3-ene-1,7-dioate  (cytosol)
   Genes: WP_033358880.1 or WP_081970427.1

Genes: WP_033361433.1, WP_033363190.1, WP_033363196.1, WP_033363198.1, WP_033358880.1, WP_081970427.1